EMBL GEMs Rhodanobacter denitrificans 2APBS1: Pentose phosphate pathway
Organism: Rhodanobacter denitrificans 2APBS1
13 reactions and 12 genes.
The model file names no subsystems; reactions are grouped by the subsystem or pathway that their identifiers have in BiGG, VMH, KEGG or MetaCyc, so a group may be only a fragment of its pathway.

reaction | equation | compartment | EC | gene rule | PMID
Beta-D-Glucose-6-phosphate NADP+ 1-oxoreductase | NADP+ + Beta D glucose 6 phosphate => 6-phospho-D-glucono-1,5-lactone + H+ + NADPH | cytosol | 1.1.1.49 | zwf | -
Glucose 6-phosphate dehydrogenase | D-Glucose 6-phosphate + NADP+ <=> 6-phospho-D-glucono-1,5-lactone + H+ + NADPH | cytosol | 1.1.1.49 | zwf or WP_015449173.1 | -
6-phosphogluconolactonase | 6-phospho-D-glucono-1,5-lactone + H2O => 6-Phospho-D-gluconate + H+ | cytosol | 3.1.1.31 | WP_015446445.1 | -
6-phosphogluconate dehydratase | 6-Phospho-D-gluconate => 2-Dehydro-3-deoxy-D-gluconate 6-phosphate + H2O | cytosol | 4.2.1.12 | WP_015446444.1 | -
2-dehydro-3-deoxy-phosphogluconate aldolase | 2-Dehydro-3-deoxy-D-gluconate 6-phosphate => Glyceraldehyde 3-phosphate + Pyruvate | cytosol | 4.1.2.55 | WP_015446443.1 | -
Transaldolase | Glyceraldehyde 3-phosphate + Sedoheptulose 7-phosphate <=> D-Erythrose 4-phosphate + D-Fructose 6-phosphate | cytosol | 2.2.1.2 | WP_015449175.1 | -
Transketolase | D-Erythrose 4-phosphate + D-Xylulose 5-phosphate <=> D-Fructose 6-phosphate + Glyceraldehyde 3-phosphate | cytosol | 2.2.1.1 | WP_015446775.1 or WP_015449178.1 | -
Transketolase | Alpha-D-Ribose 5-phosphate + D-Xylulose 5-phosphate <=> Glyceraldehyde 3-phosphate + Sedoheptulose 7-phosphate | cytosol | 2.2.1.1 | WP_015446775.1 or WP_015449178.1 | -
Phosphofructokinase (s7p) | ATP + Sedoheptulose 7-phosphate => ADP + H+ + Sedoheptulose 1,7-bisphosphate | cytosol | 2.7.1.11 | WP_007514208.1 | -
Sedoheptulose-bisphosphatase | H2O + Sedoheptulose 1,7-bisphosphate => Phosphate + Sedoheptulose 7-phosphate | cytosol | 3.1.3.37 | - | -
Phosphogluconate dehydrogenase | 6-Phospho-D-gluconate + NADP+ => CO2 + NADPH + D-Ribulose 5-phosphate | cytosol | 1.1.1.44 | WP_081602795.1 | -
Ribulose 5-phosphate 3-epimerase | D-Ribulose 5-phosphate <=> D-Xylulose 5-phosphate | cytosol | 5.1.3.1 | WP_015448818.1 | -
Ribose-5-phosphate isomerase | Alpha-D-Ribose 5-phosphate <=> D-Ribulose 5-phosphate | cytosol | 5.3.1.6 | WP_015448778.1 | -